Pyrimidine degradation in Yersinia pestis CO92

Genome GCF_000009065.1 (Gammaproteobacteria); 6 of 7 orthologous groups present.

- SsuD, Pyrimidine monooxygenase RutA (COG2141; EC 1.14.99.46): YPO_RS18380 (WP_002214817.1, 351 aa), YPO_RS19110 (WP_002210034.1, 382 aa)
  (1) uracil + FMNH2 + NADH + O2 = (Z)-3-ureidoacrylate + FMN + NAD(+) + H2O + H(+). (2) thymine + FMNH2 + NADH + O2 = (Z)-2-methylureidoacrylate + FMN + NAD(+) + H2O + H(+)
- PncA, Ureidoacrylate amidohydrolase (COG1335; EC 3.5.1.110): YPO_RS11785 (WP_002211676.1, 215 aa)
  (1) (Z)-3-ureidoacrylate + H2O + H(+) = (Z)-3-aminoacrylate + NH4(+) + CO2. (2) (Z)-2-methylureidoacrylate + H2O + H(+) = (Z)-2-methylaminoacrylate + NH4(+) + CO2
- RidA, Enamine deaminase RidA (COG0251; EC 3.5.99.10): YPO_RS04120 (WP_002210370.1, 126 aa), YPO_RS04125 (WP_002210369.1, 134 aa), YPO_RS09325 (WP_002210883.1, 125 aa), YPO_RS11350 (WP_002211186.1, 114 aa), YPO_RS18915 (WP_002210109.1, 128 aa)
  (1) 2-iminobutanoate + H2O = 2-oxobutanoate + NH4(+). (2) 2-iminopropanoate + H2O = pyruvate + NH4(+)
- NfnB, Malonic semialdehyde reductase (COG0778; EC 1.1.1.298): YPO_RS11800 (WP_002211673.1, 183 aa)
  3-hydroxypropanoate + NADP(+) = 3-oxopropanoate + NADPH + H(+)
- RutF, NADH-flavin reductase (COG1853; EC 1.5.1.42): YPO_RS09835 (WP_002211078.1, 165 aa)
  FMNH2 + NAD(+) = FMN + NADH + 2 H(+)
- UraA, Xanthine/uracil permease (COG2233): YPO_RS01200 (WP_002209006.1, 461 aa)
Not found in this genome: YdfG (COG4221)
